Pathway: O-Antigen repeat unit biosynthesis - Rhodococcus qingshengii
KEGG pathway rqi00542
Organism: Rhodococcus qingshengii (Prokaryotes > Bacteria > Actinomycetota > Rhodococcus)
Genes are placed on KEGG's reference pathway by orthology. The organism may not use every step.
Class: Metabolism > Glycan biosynthesis and metabolism

Genes:
  C1M55_19420: undecaprenyl/decaprenyl-phosphate alpha-N-acetylglucosaminyl 1-phosphate transferase [K02851; EC 2.7.8.33, 2.7.8.35]
